Pathway: Cysteine and methionine metabolism - Mycobacterium xenopi
KEGG pathway mxe00270
Organism: Mycobacterium xenopi (Prokaryotes > Bacteria > Actinomycetota > Mycobacterium)
Projected from a reference pathway through KEGG orthologs, so not all of it need apply to this organism.
Class: Metabolism > Amino acid metabolism

Methionine biosynthesis, aspartate => homoserine => methionine (module M00017, complete in this genome):
(1) L-Aspartate => 4-Phospho-L-aspartate. ATP + L-Aspartate <=> ADP + 4-Phospho-L-aspartate (R00480, EC 2.7.2.4). Catalysed by aspartate kinase: ask (MYXE_03540).
(2) 4-Phospho-L-aspartate => L-Aspartate 4-semialdehyde. L-Aspartate 4-semialdehyde + Orthophosphate + NADP+ <=> 4-Phospho-L-aspartate + NADPH + H+ (R02291, EC 1.2.1.11). Catalysed by aspartate-semialdehyde dehydrogenase: asd (MYXE_03550).
(3) L-Aspartate 4-semialdehyde <=> L-Homoserine. L-Homoserine + NAD+ <=> L-Aspartate 4-semialdehyde + NADH + H+ (R01773, EC 1.1.1.3). Catalysed by homoserine dehydrogenase: MYXE_16180. Alternatively: L-Homoserine + NADP+ <=> L-Aspartate 4-semialdehyde + NADPH + H+ (R01775, EC 1.1.1.3). Catalysed by homoserine dehydrogenase: MYXE_16180.
(4) L-Homoserine <=> O-Succinyl-L-homoserine. Succinyl-CoA + L-Homoserine <=> CoA + O-Succinyl-L-homoserine (R01777, EC 2.3.1.46). Catalysed by homoserine O-acetyltransferase/O-succinyltransferase: metX (MYXE_38080).
(5) O-Succinyl-L-homoserine => L-Cystathionine. O-Succinyl-L-homoserine + L-Cysteine <=> L-Cystathionine + Succinate (R03260, EC 2.5.1.48). Catalysed by cystathionine gamma-synthase: metB (MYXE_13740).
(6) From the product of step 3: L-Homoserine => O-Phospho-L-homoserine. ATP + L-Homoserine <=> ADP + O-Phospho-L-homoserine (R01771, EC 2.7.1.39). Catalysed by homoserine kinase: thrB (MYXE_16210).
(7) O-Phospho-L-homoserine => L-Cystathionine. Reaction R13363. No gene is listed for this step.
(8) L-Cystathionine => L-Homocysteine. L-Cystathionine + H2O <=> L-Homocysteine + Ammonia + Pyruvate (R01286, EC 4.4.1.13). Catalysed by cysteine-S-conjugate beta-lyase: MYXE_15800.
(9) L-Homocysteine => L-Methionine. 5-Methyltetrahydrofolate + L-Homocysteine <=> Tetrahydrofolate + L-Methionine (R00946, EC 2.1.1.13). Catalysed by 5-methyltetrahydrofolate--homocysteine methyltransferase: metH (MYXE_23000). Alternatively: 5-Methyltetrahydropteroyltri-L-glutamate + L-Homocysteine <=> Tetrahydropteroyltri-L-glutamate + L-Methionine (R04405, EC 2.1.1.14). Catalysed by 5-methyltetrahydropteroyltriglutamate--homocysteine methyltransferase: metE (MYXE_14490).

Methionine degradation (module M00035, complete in this genome):
(1) L-Methionine => S-Adenosyl-L-methionine. Orthophosphate + Diphosphate + S-Adenosyl-L-methionine <=> ATP + L-Methionine + H2O (R00177, EC 2.5.1.6). Catalysed by S-adenosylmethionine synthetase: metK (MYXE_29200).
(2) S-Adenosyl-L-methionine => S-Adenosyl-L-homocysteine. S-Adenosyl-L-methionine + DNA cytosine <=> S-Adenosyl-L-homocysteine + 5-Methylcytosine in DNA (R04858, EC 2.1.1.37). Catalysed by DNA (cytosine-5)-methyltransferase 1: MYXE_19760, MYXE_40890.
(3) S-Adenosyl-L-homocysteine => L-Homocysteine. S-Adenosyl-L-homocysteine + H2O <=> Adenosine + L-Homocysteine (R00192, EC 3.13.2.1). Catalysed by adenosylhomocysteinase: ahcY (MYXE_36950).
(4) L-Serine + L-Homocysteine => L-Cystathionine. L-Serine + L-Homocysteine <=> L-Cystathionine + H2O (R01290, EC 4.2.1.22). Catalysed by cystathionine beta-synthase: cbs (MYXE_13710).

Further reactions:
* 5'-Methylthioadenosine => 5-Methylthio-D-ribose. 5'-Methylthioadenosine + H2O <=> Adenine + 5-Methylthio-D-ribose (R01401, EC 3.2.2.9). Catalysed by adenosylhomocysteine nucleosidase: MYXE_24300.
* 5'-Methylthioadenosine => S-Methyl-5-thio-D-ribose 1-phosphate. 5'-Methylthioadenosine + Orthophosphate <=> Adenine + S-Methyl-5-thio-D-ribose 1-phosphate (R01402, EC 2.4.2.28). Catalysed by 5'-methylthioadenosine phosphorylase: mtnP (MYXE_41760); purine-nucleoside/S-methyl-5'-thioadenosine phosphorylase / adenosine deaminase: MYXE_22050.
* S-Methyl-5-thio-D-ribose 1-phosphate <=> S-Methyl-5-thio-D-ribulose 1-phosphate (R04420, EC 5.3.1.23). Catalysed by methylthioribose-1-phosphate isomerase: MYXE_23520.
* 2,3-Diketo-5-methylthiopentyl-1-phosphate => 1,2-Dihydroxy-5-(methylthio)pent-1-en-3-one. 2,3-Diketo-5-methylthiopentyl-1-phosphate + H2O <=> 1,2-Dihydroxy-5-(methylthio)pent-1-en-3-one + Orthophosphate (R07395, EC 3.1.3.77). Catalysed by enolase-phosphatase E1: mtnC (MYXE_23540).
* 1,2-Dihydroxy-5-(methylthio)pent-1-en-3-one => 4-Methylthio-2-oxobutanoic acid. 1,2-Dihydroxy-5-(methylthio)pent-1-en-3-one + Oxygen <=> 4-Methylthio-2-oxobutanoic acid + Formate (R07364, EC 1.13.11.54). Catalysed by 1,2-dihydroxy-3-keto-5-methylthiopentene dioxygenase: mtnD (MYXE_23530).
* S-Adenosyl-L-homocysteine => S-Ribosyl-L-homocysteine. S-Adenosyl-L-homocysteine + H2O <=> S-Ribosyl-L-homocysteine + Adenine (R00194, EC 3.2.2.9). Catalysed by adenosylhomocysteine nucleosidase: MYXE_24300.
* O-Acetyl-L-serine + Hydrogen sulfide => L-Cysteine. O-Acetyl-L-serine + Hydrogen sulfide <=> L-Cysteine + Acetate (R00897, EC 2.5.1.47). Catalysed by cysteine synthase: MYXE_03940.
* 1,2-Dihydroxy-5-(methylthio)pent-1-en-3-one => 3-(Methylthio)propanoate. 1,2-Dihydroxy-5-(methylthio)pent-1-en-3-one + Oxygen <=> 3-(Methylthio)propanoate + Formate + CO (R07363, EC 1.13.11.53). Catalysed by 1,2-dihydroxy-3-keto-5-methylthiopentene dioxygenase: mtnD.
* L-Homocysteine => L-Methionine. S-Methyl-L-methionine + L-Homocysteine <=> 2 L-Methionine (R11063, EC 2.1.1.10). Catalysed by homocysteine S-methyltransferase: mmuM (MYXE_18070).
* L-Homoserine => O-Acetyl-L-homoserine. Acetyl-CoA + L-Homoserine <=> CoA + O-Acetyl-L-homoserine (R01776, EC 2.3.1.31). Catalysed by homoserine O-acetyltransferase/O-succinyltransferase: metX.
* O-Acetyl-L-homoserine => L-Homocysteine. O-Acetyl-L-homoserine + Thiosulfate + Thioredoxin + H+ <=> L-Homocysteine + Sulfite + Thioredoxin disulfide + Acetate (R02026). Catalysed by cystathionine gamma-synthase: metB.
* O-Acetyl-L-homoserine => L-Cystathionine. O-Acetyl-L-homoserine + L-Cysteine <=> L-Cystathionine + Acetate (R03217, EC 2.5.1.48). Catalysed by cystathionine gamma-synthase: metB.
* O-Succinyl-L-homoserine => 2-Oxobutanoate. O-Succinyl-L-homoserine + H2O <=> 2-Oxobutanoate + Succinate + Ammonia (R00999, EC 2.5.1.48). Catalysed by cystathionine gamma-synthase: metB.
* 2-Oxobutanoate <=> (S)-2-Aminobutanoate. (S)-2-Aminobutanoate + 2-Oxoglutarate <=> 2-Oxobutanoate + L-Glutamate (R10991, EC 2.6.1.42). Catalysed by branched-chain amino acid aminotransferase: ilvE (MYXE_21380).
* (S)-2-Aminobutanoate => gamma-L-Glutamyl-L-2-aminobutyrate. ATP + L-Glutamate + (S)-2-Aminobutanoate <=> ADP + Orthophosphate + gamma-L-Glutamyl-L-2-aminobutyrate (R10993, EC 6.3.2.2). Catalysed by glutamate---cysteine ligase: MYXE_03620.
* O-Succinyl-L-homoserine => L-Homocysteine. O-Succinyl-L-homoserine + Hydrogen sulfide <=> L-Homocysteine + Succinate (R01288, EC 2.5.1.48, 2.5.1.-). Catalysed by cystathionine gamma-synthase: metB; O-succinylhomoserine sulfhydrylase: metZ (MYXE_44330).
* L-Cysteine <=> Pyruvate. L-Cysteine + H2O <=> Hydrogen sulfide + Pyruvate + Ammonia (R00782, EC 4.4.1.13). Catalysed by cysteine-S-conjugate beta-lyase: MYXE_15800.
* Mercaptopyruvate => Pyruvate. Mercaptopyruvate + Thioredoxin <=> Hydrogen sulfide + Pyruvate + Thioredoxin disulfide (R03105, EC 2.8.1.2). Catalysed by thiosulfate/3-mercaptopyruvate sulfurtransferase: cysA3 (MYXE_07440), sseB (MYXE_24310), sseA (MYXE_37370).
* L-Cystine => Thiocysteine. L-Cystine + H2O <=> Pyruvate + Ammonia + Thiocysteine (R02408, EC 4.4.1.13). Catalysed by cysteine-S-conjugate beta-lyase: MYXE_15800.
* O-Phospho-L-serine <=> 3-Phosphonooxypyruvate. O-Phospho-L-serine + 2-Oxoglutarate <=> 3-Phosphonooxypyruvate + L-Glutamate (R04173, EC 2.6.1.52). Catalysed by phosphoserine aminotransferase: serC (MYXE_11860).
* 3-Phosphonooxypyruvate <=> 3-Phospho-D-glycerate. 3-Phospho-D-glycerate + NAD+ <=> 3-Phosphonooxypyruvate + NADH + H+ (R01513, EC 1.1.1.95). Catalysed by D-3-phosphoglycerate dehydrogenase / 2-oxoglutarate reductase: serA_1 (MYXE_33940), serA2 (MYXE_39470).
* O-Phospho-L-serine => L-Cysteine. O-Phospho-L-serine + Hydrogen sulfide <=> L-Cysteine + Orthophosphate (R07274, EC 2.5.1.47). Catalysed by cysteine synthase: MYXE_03940.
* O-Phospho-L-serine => S-Sulfo-L-cysteine. O-Phospho-L-serine + Thiosulfate <=> S-Sulfo-L-cysteine + Orthophosphate (R12092, EC 2.8.5.1). Catalysed by S-sulfo-L-cysteine synthase (3-phospho-L-serine-dependent): MYXE_22280.
* (2R)-3-Sulfolactate <=> 3-Sulfopyruvate. (2R)-3-Sulfolactate + NAD+ <=> 3-Sulfopyruvate + NADH + H+ (R07136, EC 1.1.1.37). Catalysed by malate dehydrogenase: mdh (MYXE_15590).

Modules complete in this genome:
* Methionine degradation (M00035)
* Methionine biosynthesis, aspartate => homoserine => methionine (M00017)
